AGORA2 Olegusella massiliensis DSM 101849: Fatty acid synthesis
Organism: Olegusella massiliensis DSM 101849
19 reactions and 3 genes.
Reactions are grouped by the subsystem they have in other AGORA2 strains.

1. acyl-[acyl-carrier-protein] synthetase  (n-C14:1), EC 6.2.1.20
   acyl carrier protein + ATP + tetradecenoate (n-C14:1) -> AMP + Diphosphate + cis-tetradec-7-enoyl-[acyl-carrier protein] (n-C14:1)  (cytoplasm)
   Genes: BN4314_RS00395

2. acyl-[acyl-carrier-protein] synthetase  (n-C16:1)
   acyl carrier protein + ATP + Hexadecenoate (n-C16:1) -> AMP + cis-hexadec-9-enoyl-[acyl-carrier protein] (n-C16:1) + Diphosphate  (cytoplasm)
   Genes: BN4314_RS00395

3. acyl-[acyl-carrier-protein] synthetase  (n-C12:0), EC 6.2.1.20
   acyl carrier protein + ATP + laurate -> AMP + Dodecanoyl-ACP (n-C12:0ACP) + Diphosphate  (cytoplasm)
   Genes: BN4314_RS00395

4. acyl-[acyl-carrier-protein] synthetase  (n-C10:0), EC 6.2.1.20
   acyl carrier protein + ATP + Decanoate (n-C10:0) -> AMP + Decanoyl-ACP (n-C10:0ACP) + Diphosphate  (cytoplasm)
   Genes: BN4314_RS00395

5. Fatty-Acid- Coenzyme A Ligase (Tetradecanoate), EC 6.2.1.3
   ATP + CoA + tetradecanoate (n-C14:0) -> AMP + Diphosphate + Tetradecanoyl-CoA (n-C14:0CoA)  (cytoplasm)
   Genes: BN4314_RS02580

6. C160 Fatty Acid Activation, EC 6.2.1.3
   ATP + CoA + Hexadecanoate (n-C16:0) -> AMP + Palmitoyl-CoA (n-C16:0CoA) + Diphosphate  (cytoplasm)
   Genes: BN4314_RS02580

7. Fatty-Acid- Coenzyme A Ligase (Hexadecenoate)
   ATP + CoA + Hexadecenoate (n-C16:1) <-> AMP + Hexadecenoyl-CoA (n-C16:1CoA) + Diphosphate  (cytoplasm)
   Genes: BN4314_RS02580

8. C180 Fatty Acid Activation, EC 6.2.1.3
   ATP + CoA + octadecanoate (n-C18:0) -> AMP + Diphosphate + Stearoyl-CoA (n-C18:0CoA)  (cytoplasm)
   Genes: BN4314_RS02580

9. C181 Fatty Acid Activation, EC 6.2.1.3
   ATP + CoA + octadecenoate (n-C18:1) -> AMP + Octadecenoyl-CoA (n-C18:1CoA) + Diphosphate  (cytoplasm)
   Genes: BN4314_RS02580

10. fatty-acid--CoA ligase (ANTEISO15), EC 6.2.1.3
   ATP + CoA + Fatty acid (Anteiso-C15:0) <-> fa4coa,Anteiso-C15:0 CoA Anteisopentadecanoyl-CoA + AMP + Diphosphate  (cytoplasm)
   Genes: BN4314_RS02580

11. fatty-acid--CoA ligase (ANTEISO17), EC 6.2.1.3
   ATP + CoA + Fatty acid (Anteiso-C17:0) <-> fa12coa,Anteiso-C17:0 CoA Anteisoheptadecanoyl-CoA + AMP + Diphosphate  (cytoplasm)
   Genes: BN4314_RS02580

12. fatty-acid--CoA ligase (ISO14), EC 6.2.1.3
   ATP + CoA + Fatty acid (Iso-C14:0) <-> AMP + fa1coa,Iso-C14:0 CoA Isotetradecanoyl-CoA + Diphosphate  (cytoplasm)
   Genes: BN4314_RS02580

13. fatty-acid--CoA ligase (ISO15), EC 6.2.1.3
   ATP + CoA + Fatty acid (Iso-C15:0) <-> AMP + fa3coa,Iso-C15:0 CoA Isopentadecanoyl-CoA + Diphosphate  (cytoplasm)
   Genes: BN4314_RS02580

14. fatty-acid--CoA ligase (ISO16), EC 6.2.1.3
   ATP + CoA + Fatty acid (iso-C16:0) <-> AMP + fa6coa,Iso-C16:0 CoA Isohexadecanoyl-CoA + Diphosphate  (cytoplasm)
   Genes: BN4314_RS02580

15. fatty-acid--CoA ligase (ISO17), EC 6.2.1.3
   ATP + CoA + Fatty acid (Iso-C17:0) <-> AMP + fa11coa, Iso-C17:0 CoA Isoheptadecanoyl-CoA + Diphosphate  (cytoplasm)
   Genes: BN4314_RS02580

16. 3-hydroxyacyl-CoA dehydrogenase (acetoacetyl-CoA), EC 1.1.1.35
   Acetoacetyl-CoA + H+ + NADH <-> (S)-3-hydroxybutanoyl-CoA(4-) + NAD+  (cytoplasm)
   Genes: BN4314_RS02610

17. 3-hydroxyacyl-CoA dehydrogenase (3-oxohexanoyl-CoA), EC 1.1.1.35
   3-Oxohexanoyl-CoA + H+ + NADH <-> (S)-3-Hydroxyhexanoyl-CoA + NAD+  (cytoplasm)
   Genes: BN4314_RS02610

18. 3-hydroxyacyl-CoA dehydrogenase (2-Methylacetoacetyl-CoA), EC 1.1.1.35
   (2S,3S)-3-hydroxy-2-methylbutanoyl-CoA(4-) + NAD+ <-> 2-methylacetoacetyl-CoA(4-) + H+ + NADH  (cytoplasm)
   Genes: BN4314_RS02610

19. 3-hydroxyadipyl-CoA dehydrogenase (NADH), EC 1.1.1.35
   (3S)-3-Hydroxyadipyl-CoA + NAD+ -> H+ + NADH + 3-Oxoadipyl-CoA  (cytoplasm)
   Genes: BN4314_RS02610

Genes: BN4314_RS00395, BN4314_RS02580, BN4314_RS02610